Taurine and hypotaurine metabolism - Oscillatoria nigro-viridis
KEGG pathway oni00430
Organism: Oscillatoria nigro-viridis (Prokaryotes > Bacteria > Cyanobacteriota > Phormidium)
Projected from a reference pathway through KEGG orthologs, so not all of it need apply to this organism.
Class: Metabolism > Metabolism of other amino acids

Reactions:
Acetyl phosphate <=> Acetate. ATP + Acetate <=> ADP + Acetyl phosphate (R00315, EC 2.7.2.1). Catalysed by acetate kinase: Osc7112_5078.
L-Cysteate => Taurine. L-Cysteate <=> Taurine + CO2 (R01682, EC 4.1.1.15). Catalysed by glutamate decarboxylase: Osc7112_5182.
Taurine => 5-L-Glutamyl-taurine. (5-L-Glutamyl)-peptide + Taurine <=> Peptide + 5-L-Glutamyl-taurine (R01687, EC 2.3.2.2). Catalysed by gamma-glutamyltranspeptidase / glutathione hydrolase: Osc7112_6115.
L-Alanine <=> Pyruvate. L-Alanine + NAD+ + H2O <=> Pyruvate + Ammonia + NADH + H+ (R00396, EC 1.4.1.1). Catalysed by alanine dehydrogenase: Osc7112_0578.
3-Sulfino-L-alanine => Hypotaurine. 3-Sulfino-L-alanine <=> Hypotaurine + CO2 (R02466, EC 4.1.1.15). Catalysed by glutamate decarboxylase: Osc7112_5182.
